Organism: Rhodohalobacter mucosus. Proteins placed by automatic annotation (unreviewed entries).

Sub-pathway: UMP from uracil
Step 1 of 1: uracil phosphoribosyltransferase (EC 2.4.2.9). Genes: upp (DDZ15_06815, A0A316TSZ0)
  UMP + diphosphate = 5-phospho-alpha-D-ribose 1-diphosphate + uracil [RHEA:13017]

Sub-pathway: UMP from uridine
Step 1 of 1: uridine/cytidine kinase (EC 2.7.1.48). Genes: udk (DDZ15_07810, A0A316TVF2)
  uridine + ATP = UMP + ADP + H(+) [RHEA:16825]
  cytidine + ATP = CMP + ADP + H(+) [RHEA:24674]

Pathway: UMP biosynthesis via salvage pathway (pyrimidine metabolism) in Rhodohalobacter mucosus.
